L-proline biosynthesis in Ictidomys tridecemlineatus

Class: Amino-acid biosynthesis. Proteins placed by automatic annotation (unreviewed entries).

Sub-pathway: L-glutamate 5-semialdehyde from L-glutamate
Step 2 of 2: glutamate-5-semialdehyde dehydrogenase (EC 1.2.1.41); glutamate 5-kinase (EC 2.7.2.11). Genes: ALDH18A1 (I3MAQ3)
  L-glutamate 5-semialdehyde + phosphate + NADP(+) = L-glutamyl 5-phosphate + NADPH + H(+) [RHEA:19541]
  L-glutamate + ATP = L-glutamyl 5-phosphate + ADP [RHEA:14877]

Sub-pathway: L-glutamate 5-semialdehyde from L-ornithine
Step 1 of 1: ornithine aminotransferase (EC 2.6.1.13). Genes: Oat (I3M4E1)
  a 2-oxocarboxylate + L-ornithine = L-glutamate 5-semialdehyde + an L-alpha-amino acid [RHEA:13877]
  L-ornithine + 2-oxoglutarate = L-glutamate 5-semialdehyde + L-glutamate [RHEA:25160]

Sub-pathway: L-proline from L-glutamate 5-semialdehyde
Step 1 of 1: pyrroline-5-carboxylate reductase (EC 1.5.1.2). Genes: Pycr1 (I3MM88), Pycr2 (I3NCS0), Pycr3 (A0A287D276)
  L-proline + NAD(+) = (S)-1-pyrroline-5-carboxylate + NADH + 2 H(+) [RHEA:14105]
  L-proline + NADP(+) = (S)-1-pyrroline-5-carboxylate + NADPH + 2 H(+) [RHEA:14109]
Step 1 of 1: pyrroline-5-carboxylate reductase (EC 1.5.1.2). Genes: Pycr3 (I3M2R0)
  L-proline + NADP(+) = (S)-1-pyrroline-5-carboxylate + NADPH + 2 H(+) [RHEA:14109]
  L-proline + NAD(+) = (S)-1-pyrroline-5-carboxylate + NADH + 2 H(+) [RHEA:14105]
